Hexose metabolism in Streptococcus canis

Class: Carbohydrate metabolism. Proteins placed by automatic annotation (unreviewed entries).

Member: aldose 1-epimerase (EC 5.1.3.3). Genes: FMV2238Y02_18430 (A0A3P5YBI8)
  alpha-D-glucose = beta-D-glucose [RHEA:10264]
